Protein translocation > chloroplast > thylakoid membrane SRP insertion system > stromal sorting factor (STIC2)
Punica granatum, MapMan bin assignment (PLAZA 5.0)

Identifier: 23.1.7.2
Parent bin: Protein translocation > chloroplast > thylakoid membrane SRP insertion system

Genes assigned to this bin (1):
- PGR102G1248
